Organism: Brachypodium distachyon
Source: MapMan bin assignment (PLAZA 5.0)

Genes assigned to this bin (1):
- LOC100826819 (glutathione gamma-glutamylcysteinyltransferase 1)

MapMan bin: External stimuli response > toxic compounds > arsenic > glutathione-mediated detoxification > phytochelatin synthase (PCS)
Identifier: 26.7.2.3.1
Parent bin: External stimuli response > toxic compounds > arsenic > glutathione-mediated detoxification
